Organism: Petunia axillaris
Source: MapMan bin assignment (PLAZA 5.0)

Genes assigned to this bin (1):
- Peaxi162Scf00074g01724

MapMan bin: Secondary metabolism > terpenoids > methylerythritol phosphate (MEP) pathway > 2-C-methyl-D-erythritol 2,4-cyclodiphosphate synthase
Identifier: 9.1.2.6
Parent bin: Secondary metabolism > terpenoids > methylerythritol phosphate (MEP) pathway
